EMBL GEMs Croceicoccus mobilis Ery22: Cofactor and Prosthetic Group Biosynthesis
Organism: Croceicoccus mobilis Ery22
128 reactions and 101 genes.
The model file names no subsystems; reactions are grouped by the subsystem or pathway that their identifiers have in BiGG, VMH, KEGG or MetaCyc, so a group may be only a fragment of its pathway.

1. 4-amino-4-deoxychorismate synthase, EC 2.6.1.85
   Chorismate + L-Glutamine -> 4-amino-4-deoxychorismate + L-Glutamate  (cytosol)
   Genes: WP_066776983.1

2. 4-aminobenzoate synthase, EC 4.1.3.38
   4-amino-4-deoxychorismate -> 4-Aminobenzoate + H+ + Pyruvate  (cytosol)
   Genes: WP_066776983.1 or WP_066777461.1

3. Dihydropteroate synthase, EC 2.5.1.15
   4-Aminobenzoate + 6-hydroxymethyl-dihydropterin pyrophosphate -> Dihydropteroate + Diphosphate  (cytosol)
   Genes: WP_066771132.1

4. Dihydrofolate synthase, EC 6.3.2.17
   ATP + Dihydropteroate + L-Glutamate -> ADP + 7,8-Dihydrofolate + H+ + Phosphate  (cytosol)
   Genes: WP_066776358.1

5. Dihydrofolate reductase, EC 1.5.1.3
   7,8-Dihydrofolate + H+ + NADPH <-> NADP+ + 5,6,7,8-Tetrahydrofolate  (cytosol)
   Genes: WP_066773167.1

6. 1-deoxy-D-xylulose 5-phosphate synthase, EC 2.2.1.7
   Glyceraldehyde 3-phosphate + H+ + Pyruvate -> CO2 + 1-deoxy-D-xylulose 5-phosphate  (cytosol)
   Genes: WP_066774119.1

7. 1-deoxy-D-xylulose reductoisomerase, EC 1.1.1.267
   1-deoxy-D-xylulose 5-phosphate + H+ + NADPH -> 2-C-methyl-D-erythritol 4-phosphate + NADP+  (cytosol)
   Genes: WP_066777355.1

8. 2-C-methyl-D-erythritol 4-phosphate cytidylyltransferase, EC 2.7.7.60
   2-C-methyl-D-erythritol 4-phosphate + CTP + H+ -> 4-(cytidine 5'-diphospho)-2-C-methyl-D-erythritol + Diphosphate  (cytosol)

9. 4-(cytidine 5'-diphospho)-2-C-methyl-D-erythritol kinase, EC 2.7.1.148
   4-(cytidine 5'-diphospho)-2-C-methyl-D-erythritol + ATP -> 2-phospho-4-(cytidine 5'-diphospho)-2-C-methyl-D-erythritol + ADP + H+  (cytosol)
   Genes: WP_066778051.1

10. 2-C-methyl-D-erythritol 2,4-cyclodiphosphate synthase, EC 4.6.1.12
   2-phospho-4-(cytidine 5'-diphospho)-2-C-methyl-D-erythritol -> 2-C-methyl-D-erythritol 2,4-cyclodiphosphate + CMP  (cytosol)
   Genes: WP_066769995.1

11. 2C-methyl-D-erythritol 2,4 cyclodiphosphate dehydratase
   2-C-methyl-D-erythritol 2,4-cyclodiphosphate + NADH -> 1-hydroxy-2-methyl-2-(E)-butenyl 4-diphosphate + H2O + NAD+  (cytosol)
   Genes: WP_066773045.1

12. 1-hydroxy-2-methyl-2-(E)-butenyl 4-diphosphate reductase (dmpp), EC 1.17.1.2
   H+ + 1-hydroxy-2-methyl-2-(E)-butenyl 4-diphosphate + NADH -> Dimethylallyl diphosphate + H2O + NAD+  (cytosol)
   Genes: WP_066770168.1 or WP_066773878.1

13. Dimethylallyltranstransferase, EC 2.5.1.1
   Dimethylallyl diphosphate + Isopentenyl diphosphate -> Geranyl diphosphate + Diphosphate  (cytosol)
   Genes: WP_066775899.1 or WP_066777280.1

14. Geranyltranstransferase, EC 2.5.1.10
   Geranyl diphosphate + Isopentenyl diphosphate -> Farnesyl diphosphate + Diphosphate  (cytosol)
   Genes: WP_066775899.1 or WP_066777280.1 or WP_082922143.1

15. Heme O synthase, EC 2.5.1.-
   Farnesyl diphosphate + H2O + Protoheme -> Heme O + Diphosphate  (cytosol)
   Genes: WP_082922183.1

16. Octaprenyl pyrophosphate synthase, EC 2.5.1.90
   Farnesyl diphosphate + 5 Isopentenyl diphosphate -> All-trans-Octaprenyl diphosphate + 5 Diphosphate  (cytosol)
   Genes: WP_066777280.1

17. 1,4-dihydroxy-2-naphthoate octaprenyltransferase
   1,4-Dihydroxy-2-naphthoate + All-trans-Octaprenyl diphosphate -> 2-Demethylmenaquinone 8 + CO2 + H+ + Diphosphate  (cytosol)

18. S-adenosylmethione:2-demethylmenaquinone methyltransferase
   2-Demethylmenaquinone 8 + S-Adenosyl-L-methionine -> S-Adenosyl-L-homocysteine + H+ + Menaquinone 8  (cytosol)
   Genes: WP_066773090.1

19. L-aspartate oxidase
   L-Aspartate + Menaquinone 8 -> H+ + Iminoaspartate + Menaquinol 8  (cytosol)
   Genes: WP_066768534.1

20. Quinolinate synthase, EC 2.5.1.72
   Dihydroxyacetone phosphate + Iminoaspartate -> 2 H2O + Phosphate + Quinolinate  (cytosol)
   Genes: WP_066773096.1

21. Nicotinate-nucleotide diphosphorylase (carboxylating), EC 2.4.2.19
   2 H+ + 5-Phospho-alpha-D-ribose 1-diphosphate + Quinolinate -> CO2 + Nicotinate D-ribonucleotide + Diphosphate  (cytosol)
   Genes: WP_066769860.1 or WP_066773554.1

22. Undecaprenyl diphosphate synthase, EC 2.5.1, 2.5.1.31, 2.5.1.
   Farnesyl diphosphate + 8 Isopentenyl diphosphate -> 8 Diphosphate + Undecaprenyl diphosphate  (cytosol)
   Genes: WP_066777638.1

23. 1-hydroxy-2-methyl-2-(E)-butenyl 4-diphosphate reductase (ipdp), EC 1.17.1.2
   H+ + 1-hydroxy-2-methyl-2-(E)-butenyl 4-diphosphate + NADH -> H2O + Isopentenyl diphosphate + NAD+  (cytosol)
   Genes: WP_066770168.1 or WP_066773878.1

24. Pyridoxine 5'-phosphate synthase
   1-deoxy-D-xylulose 5-phosphate + NAD+ + O-Phospho-4-hydroxy-L-threonine -> CO2 + H+ + 2 H2O + NADH + Pyridoxine 5'-phosphate + Phosphate  (cytosol)

25. Pyridoxine 5'-phosphate oxidase, EC 1.4.3.5
   O2 + Pyridoxine 5'-phosphate -> Hydrogen peroxide + Pyridoxal 5'-phosphate  (cytosol)
   Genes: WP_082922347.1

26. D-alanine transaminase
   D-Alanine + Pyridoxal 5'-phosphate -> Pyridoxamine 5'-phosphate + Pyruvate  (cytosol)
   Genes: WP_066775704.1

27. Pyridoxamine 5'-phosphate oxidase, EC 1.4.3.5
   H2O + O2 + Pyridoxamine 5'-phosphate -> Hydrogen peroxide + Ammonium + Pyridoxal 5'-phosphate  (cytosol)
   Genes: WP_082922347.1

28. Alanine transaminase
   L-Alanine + Pyridoxal 5'-phosphate -> Pyridoxamine 5'-phosphate + Pyruvate  (cytosol)
   Genes: WP_066775704.1

29. Thiazole phosphate synthesis
   ATP + L-Cysteine + 1-deoxy-D-xylulose 5-phosphate + L-Tyrosine -> 4-Methyl-5-(2-phosphoethyl)-thiazole + L-Alanine + AMP + CO2 + H+ + H2O + Diphosphate + 4-Hydroxy-benzyl alcohol  (cytosol)
   Genes: WP_066768906.1

30. Thiamine-phosphate diphosphorylase, EC 2.5.1.3
   2-Methyl-4-amino-5-hydroxymethylpyrimidine diphosphate + 4-Methyl-5-(2-phosphoethyl)-thiazole + H+ -> Diphosphate + Thiamin monophosphate  (cytosol)
   Genes: WP_066772954.1

31. Thiamine-phosphate kinase, EC 2.7.4.16
   ATP + Thiamin monophosphate -> ADP + Thiamine diphosphate  (cytosol)
   Genes: WP_066768906.1

32. Thiazole phosphate synthesis
   ATP + Dehydroglycine + 1-deoxy-D-xylulose 5-phosphate + H+ + IscS with bound sulfur + NADPH -> 4-Methyl-5-(2-phosphoethyl)-thiazole + AMP + CO2 + 2 H2O + IscS sulfur acceptor protein + NADP+ + Diphosphate  (cytosol)

33. ISC Cysteine desulfuration
   L-Cysteine + IscS sulfur acceptor protein -> L-Alanine + IscS with bound sulfur  (cytosol)
   Genes: WP_066777583.1 or WP_082922556.1

34. MoaD sulfuration (nadh, assumed)
   IscS with bound sulfur + MoaD Protein with bound AMP + NADH -> AMP + IscS sulfur acceptor protein + MoaD Protein with thiocarboxylate + NAD+  (cytosol)

35. Molybdopterin synthase
   Cyclic pyranopterin monophosphate + Cu2+ + 2 MoaD Protein with thiocarboxylate -> 5 H+ + 2 MoaD Protein with carboxylate + Molybdopterin  (cytosol)

36. Molybdopterin synthase sulfurylase
   ATP + H+ + MoaD Protein with carboxylate -> MoaD Protein with bound AMP + Diphosphate  (cytosol)
   Genes: WP_066773094.1 or WP_082922046.1

37. Molybdopterin adenylyltransferase, EC 2.7.7.75
   ATP + H+ + Molybdopterin -> Adenylated molybdopterin + Diphosphate  (cytosol)
   Genes: WP_066772164.1

38. Bis-molybdenum cofactor synthase
   Molybdenum cofactor + Adenylated molybdopterin -> AMP + Bis-molybdenum cofactor + Cu2+  (cytosol)
   Genes: WP_066770230.1

39. Bis-molybdopterin guanine dinucleotide synthase (single GDP)
   Bis-molybdenum cofactor + GTP + H+ -> Bis-molybdopterin mono-guanine dinucleotide + Diphosphate  (cytosol)
   Genes: WP_082922308.1

40. Bis-molybdopterin guanine dinucleotide synthase
   Bis-molybdopterin mono-guanine dinucleotide + GTP + H+ -> Bis-molybdopterin guanine dinucleotide + Diphosphate  (cytosol)
   Genes: WP_082922308.1

41. Molybdenum cofactor synthase
   2 H+ + Molybdate + Adenylated molybdopterin -> AMP + Cu2+ + H2O + Molybdenum cofactor  (cytosol)
   Genes: WP_066770230.1

42. Gamma-glutamylcysteine synthetase, EC 6.3.2.2
   ATP + L-Cysteine + L-Glutamate -> ADP + Gamma-L-Glutamyl-L-cysteine + H+ + Phosphate  (cytosol)

43. Glutathione synthetase, EC 6.3.2.3
   ATP + Gamma-L-Glutamyl-L-cysteine + Glycine -> ADP + Reduced glutathione + H+ + Phosphate  (cytosol)
   Genes: WP_066776161.1

44. Formaldehyde glutathione ligase (spontaneous), EC 4.4.1.22
   Formaldehyde + Reduced glutathione <-> Hydroxymethylglutathione  (cytosol)
   Genes: none (spontaneous)

45. Formaldehyde dehydrogenase, EC 1.1.1, 1.1.1.284
   Hydroxymethylglutathione + NAD+ <-> S-Formylglutathione + H+ + NADH  (cytosol)
   Genes: WP_066777759.1

46. S-Formylglutathione hydralase, EC 3.1.2.12
   S-Formylglutathione + H2O -> Formate + Reduced glutathione + H+  (cytosol)
   Genes: WP_066777763.1

47. Glutathione oxidoreductase, EC 1.8.1.7
   Oxidized glutathione + H+ + NADPH <-> 2 Reduced glutathione + NADP+  (cytosol)
   Genes: WP_066776555.1

48. Glutamyl-tRNA synthetase, EC 6.1.1.24
   ATP + L-Glutamate + TRNA (Glu) -> AMP + L-Glutamyl-tRNA(Glu) + Diphosphate  (cytosol)
   Genes: WP_066770234.1 or WP_066774298.1

49. Glutamyl-tRNA reductase, EC 1.2.1.70
   L-Glutamyl-tRNA(Glu) + H+ + NADPH -> L-Glutamate 1-semialdehyde + NADP+ + TRNA (Glu)  (cytosol)

50. Glutamate-1-semialdehyde aminotransferase, EC 5.4.3.8
   L-Glutamate 1-semialdehyde <-> 5-Amino-4-oxopentanoate  (cytosol)

51. Porphobilinogen synthase, EC 4.2.1.24
   2 5-Amino-4-oxopentanoate -> H+ + 2 H2O + Porphobilinogen  (cytosol)
   Genes: WP_066773413.1

52. Hydroxymethylbilane synthase, EC 4.3.1.8
   H2O + 4 Porphobilinogen -> Hydroxymethylbilane + 4 Ammonium  (cytosol)
   Genes: WP_066775430.1

53. Uroporphyrinogen-III synthase, EC 4.2.1.75
   Hydroxymethylbilane -> H2O + Uroporphyrinogen III  (cytosol)
   Genes: WP_066771554.1

54. Uroporphyrinogen methyltransferase, EC 2.1.1.107
   2 S-Adenosyl-L-methionine + Uroporphyrinogen III -> 2 S-Adenosyl-L-homocysteine + Dihydrosirohydrochlorin + H+  (cytosol)
   Genes: WP_066771554.1 or WP_066776239.1

55. Sirohydrochlorin dehydrogenase (NAD), EC 1.3.1.76
   Dihydrosirohydrochlorin + NAD+ -> H+ + NADH + Sirohydrochlorin  (cytosol)
   Genes: WP_066771554.1

56. Sirohydrochlorin ferrochelatase, EC 4.99.1.4
   Fe2+ + Sirohydrochlorin -> 3 H+ + Siroheme  (cytosol)
   Genes: WP_066771554.1

57. Uroporphyrinogen decarboxylase (uroporphyrinogen III), EC 4.1.1.37
   4 H+ + Uroporphyrinogen III -> 4 CO2 + Coproporphyrinogen III  (cytosol)
   Genes: WP_066773342.1

58. Coproporphyrinogen oxidase (O2 required), EC 1.3.3.3
   Coproporphyrinogen III + 2 H+ + O2 -> 2 CO2 + 2 H2O + Protoporphyrinogen IX  (cytosol)
   Genes: WP_066771364.1 or WP_066776152.1

59. Protoporphyrinogen oxidase (aerobic), EC 1.3.3.4
   1.5 O2 + Protoporphyrinogen IX -> 3 H2O + Protoporphyrin  (cytosol)
   Genes: WP_066773345.1 or WP_066774373.1

60. Ferrochelatase, EC 4.99.1.1
   Fe2+ + Protoporphyrin -> 2 H+ + Protoheme  (cytosol)
   Genes: WP_066773760.1

61. Oxygen Independent coproporphyrinogen-III oxidase, EC 1.3.99.22
   2 S-Adenosyl-L-methionine + Coproporphyrinogen III -> 2 CO2 + 2 5'-Deoxyadenosine + 2 L-Methionine + Protoporphyrinogen IX  (cytosol)
   Genes: WP_066776152.1 or WP_066777299.1

62. 5'-deoxyadenosine nuclosidase
   5'-Deoxyadenosine + H2O -> 5'-deoxyribose + Adenine  (cytosol)

63. O-Phospho-4-hydroxy-L-threonine:2-oxoglutarate aminotransferase, EC 2.6.1.52
   L-Glutamate + 2-Oxo-3-hydroxy-4-phosphobutanoate <-> 2-Oxoglutarate + O-Phospho-4-hydroxy-L-threonine  (cytosol)

64. 4-Hydroxy-L-threonine synthase, EC 4.2.3.1
   H2O + O-Phospho-4-hydroxy-L-threonine -> 4-Hydroxy-L-threonine + Phosphate  (cytosol)
   Genes: WP_066771430.1

65. 4-Hydroxy-L-threonine kinase, EC 2.7.1
   4-Hydroxy-L-threonine + ATP -> ADP + H+ + O-Phospho-4-hydroxy-L-threonine  (cytosol)

66. S-adenosylmethione:2-demthylmenaquinole methyltransferase (menaquinone 8), EC 2.1.1.163
   2-Demethylmenaquinol 8 + S-Adenosyl-L-methionine -> S-Adenosyl-L-homocysteine + H+ + Menaquinol 8  (cytosol)
   Genes: WP_066773090.1 or WP_082922418.1

67. 4-amino-2-methyl-5-phosphomethylpyrimidine synthetase
   5-amino-1-(5-phospho-D-ribosyl)imidazole + H2O -> 4-Amino-2-methyl-5-phosphomethylpyrimidine + 2 Formate + 4 H+  (cytosol)
   Genes: WP_066771273.1

68. Phosphomethylpyrimidine kinase, EC 2.7.4.7
   4-Amino-2-methyl-5-phosphomethylpyrimidine + ATP -> 2-Methyl-4-amino-5-hydroxymethylpyrimidine diphosphate + ADP  (cytosol)
   Genes: WP_066772954.1

69. 4-amino-2-methyl-5-phosphomethylpyrimidine synthetase
   5-amino-1-(5-phospho-D-ribosyl)imidazole + H2O + NAD+ -> 4-Amino-2-methyl-5-phosphomethylpyrimidine + 2 Formate + 3 H+ + NADH  (cytosol)
   Genes: WP_066771273.1

70. Aspartate 1-decarboxylase, EC 4.1.1.15
   L-Aspartate + H+ -> Beta-Alanine + CO2  (cytosol)
   Genes: WP_066777769.1

71. Pantothenate synthase, EC 6.3.2.1
   Beta-Alanine + ATP + (R)-Pantoate -> AMP + H+ + (R)-Pantothenate + Diphosphate  (cytosol)
   Genes: WP_066772897.1

72. Pantothenate kinase, EC 2.7.1.33
   ATP + (R)-Pantothenate -> D-4'-Phosphopantothenate + ADP + H+  (cytosol)
   Genes: WP_066770258.1

73. Phosphopantothenate-cysteine ligase, EC 6.3.2.5
   D-4'-Phosphopantothenate + CTP + L-Cysteine -> N-((R)-4-Phosphopantothenoyl)-L-cysteine + CMP + H+ + Diphosphate  (cytosol)
   Genes: WP_066773086.1

74. Phosphopantothenoylcysteine decarboxylase, EC 4.1.1.36
   N-((R)-4-Phosphopantothenoyl)-L-cysteine + H+ -> CO2 + Pantetheine 4'-phosphate  (cytosol)
   Genes: WP_066773086.1

75. Pantetheine-phosphate adenylyltransferase, EC 2.7.7.3
   ATP + H+ + Pantetheine 4'-phosphate -> Dephospho-CoA + Diphosphate  (cytosol)
   Genes: WP_066775690.1

76. Dephospho-CoA kinase, EC 2.7.1.24
   ATP + Dephospho-CoA -> ADP + CoA + H+  (cytosol)
   Genes: WP_082922284.1

77. L-aspartate oxidase
   L-Aspartate + Ubiquinone-8 -> H+ + Iminoaspartate + Ubiquinol-8  (cytosol)
   Genes: WP_066768534.1

78. L-aspartate oxidase, EC 1.5.99
   L-Aspartate + Fumarate -> H+ + Iminoaspartate + Succinate  (cytosol)
   Genes: WP_066768534.1 or WP_066771948.1

79. L-aspartate oxidase, EC 1.4.3.16
   L-Aspartate + O2 -> H+ + Hydrogen peroxide + Iminoaspartate  (cytosol)
   Genes: WP_066768534.1 or WP_066770798.1

80. Biotin synthase (ala-L producing)
   L-Cysteine + Dethiobiotin -> L-Alanine + Biotin + 2 H+  (cytosol)
   Genes: WP_066768707.1

81. Biotin synthase, EC 2.8.1.6
   Dethiobiotin + 2 Sulfur <-> Biotin + Hydrogen sulfide  (cytosol)

82. Biotin synthase, EC 2.8.1.6
   S-Adenosyl-L-methionine + Dethiobiotin + Sulfur -> Biotin + 5'-Deoxyadenosine + H+ + L-Methionine  (cytosol)
   Genes: WP_066768707.1

83. Cyclic pyranopterin monophosphate synthase, EC 4.1.99.18
   GTP + H2O -> Cyclic pyranopterin monophosphate + Diphosphate  (cytosol)
   Genes: WP_066770228.1 and WP_082922156.1

84. 3,4-Dihydroxy-2-butanone-4-phosphate synthase, EC 4.1.99.12
   D-Ribulose 5-phosphate -> 3,4-dihydroxy-2-butanone 4-phosphate + Formate + H+  (cytosol)
   Genes: WP_066774427.1 or WP_066775730.1

85. Riboflavin synthase, EC 2.5.1.78
   4-(1-D-Ribitylamino)-5-aminouracil + 3,4-dihydroxy-2-butanone 4-phosphate -> 6,7-Dimethyl-8-(1-D-ribityl)lumazine + 2 H2O + Phosphate  (cytosol)
   Genes: WP_066775729.1

86. Riboflavin synthase, EC 2.5.1.9
   2 6,7-Dimethyl-8-(1-D-ribityl)lumazine -> 4-(1-D-Ribitylamino)-5-aminouracil + Riboflavin  (cytosol)
   Genes: WP_066772000.1 or WP_066775729.1

87. Riboflavin kinase, EC 2.7.1.26
   ATP + Riboflavin -> ADP + FMN + H+  (cytosol)
   Genes: WP_066774024.1

88. FMN adenylyltransferase, EC 2.7.7.2
   ATP + FMN + H+ -> FAD + Diphosphate  (cytosol)
   Genes: WP_066774024.1

89. FMN reductase, EC 1.5.1.42
   FMN + H+ + NADH -> Reduced FMN + NAD+  (cytosol)
   Genes: WP_066776548.1 or WP_082922095.1

90. Erythrose 4-phosphate dehydrogenase, EC 1.2.1.72
   D-Erythrose 4-phosphate + H2O + NAD+ <-> 4-Phospho-D-erythronate + 2 H+ + NADH  (cytosol)
   Genes: WP_066770388.1

91. Erythronate 4-phosphate (4per) dehydrogenase, EC 1.1.1.290
   4-Phospho-D-erythronate + NAD+ <-> H+ + NADH + 2-Oxo-3-hydroxy-4-phosphobutanoate  (cytosol)

92. GDP diphosphokinase, EC 2.7.6.5
   ATP + GDP -> AMP + H+ + Guanosine 3',5'-bis(diphosphate)  (cytosol)
   Genes: WP_066771838.1

93. Guanosine-3',5'-bis(diphosphate) 3'-diphosphatase, EC 3.1.7.2
   H2O + Guanosine 3',5'-bis(diphosphate) -> GDP + Diphosphate  (cytosol)

94. Glutathione hydralase (periplasmic), EC 3.4.19, 3.4.19.13
   Reduced glutathione + H2O -> Cys-Gly + L-Glutamate  (periplasm)
   Genes: WP_066775486.1

95. GTP cyclohydrolase I, EC 3.5.4.16
   GTP + H2O -> 2-Amino-4-hydroxy-6-(erythro-1,2,3-trihydroxypropyl)dihydropteridine triphosphate + Formate + H+  (cytosol)
   Genes: WP_066771563.1 or WP_066771693.1

96. Dihydroneopterin triphosphate pyrophosphatase, EC 3.6.1.67
   2-Amino-4-hydroxy-6-(erythro-1,2,3-trihydroxypropyl)dihydropteridine triphosphate + H2O -> Dihydroneopterin monophosphate + H+ + Diphosphate  (cytosol)
   Genes: WP_010412670.1 or WP_066768748.1 or WP_066772189.1 or WP_066774698.1 or WP_066777625.1 or WP_082922023.1

97. Dihydroneopterin monophosphate dephosphorylase, EC 3.6.1.-
   Dihydroneopterin monophosphate + H2O -> Dihydroneopterin + Phosphate  (cytosol)
   Genes: WP_010412670.1 or WP_066772189.1 or WP_066774698.1 or WP_066777625.1

98. Dihydroneopterin aldolase reversible, EC 4.1.2.25
   Dihydroneopterin <-> 6-hydroxymethyl dihydropterin + Glycolaldehyde  (cytosol)
   Genes: WP_066771232.1

99. 6-hydroxymethyl-dihydropterin pyrophosphokinase, EC 2.7.6.3
   6-hydroxymethyl dihydropterin + ATP -> 6-hydroxymethyl-dihydropterin pyrophosphate + AMP + H+  (cytosol)
   Genes: WP_066773947.1

100. GTP cyclohydrolase II (25drapp), EC 3.5.4.25
   GTP + 3 H2O -> 2,5-Diamino-6-(ribosylamino)-4-(3H)-pyrimidinone 5'-phosphate + Formate + 2 H+ + Diphosphate  (cytosol)
   Genes: WP_066774427.1 or WP_066775730.1

101. Diaminohydroxyphosphoribosylaminopryrimidine deaminase (25drapp), EC 3.5.4.26
   2,5-Diamino-6-(ribosylamino)-4-(3H)-pyrimidinone 5'-phosphate + H+ + H2O -> 5-Amino-6-(5'-phosphoribosylamino)uracil + Ammonium  (cytosol)
   Genes: WP_066771999.1

102. 5-amino-6-(5-phosphoribosylamino)uracil reductase, EC 1.1.1.193
   5-Amino-6-(5'-phosphoribosylamino)uracil + H+ + NADPH -> 5-Amino-6-(5'-phosphoribitylamino)uracil + NADP+  (cytosol)
   Genes: WP_066771999.1

103. Pyrimidine phosphatase, EC 3.1.3.-
   5-Amino-6-(5'-phosphoribitylamino)uracil + H2O -> 4-(1-D-Ribitylamino)-5-aminouracil + Phosphate  (cytosol)

104. GTP diphosphokinase, EC 2.7.6.5
   ATP + GTP -> AMP + Guanosine 3'-diphosphate 5'-triphosphate + H+  (cytosol)
   Genes: WP_066771838.1

105. Guanosine 3'-diphosphate 5'-triphosphate 3'-diphosphatase, EC 3.1.7.2
   Guanosine 3'-diphosphate 5'-triphosphate + H2O -> GTP + Diphosphate  (cytosol)

106. Hydroxymethylpyrimidine kinase (ATP), EC 2.7.1.49
   4-Amino-5-hydroxymethyl-2-methylpyrimidine + ATP -> 4-Amino-2-methyl-5-phosphomethylpyrimidine + ADP + H+  (cytosol)
   Genes: WP_066772954.1

107. Isochorismate synthase, EC 5.4.4.2
   Chorismate <-> Isochorismate  (cytosol)

108. Lipoyl(octanoyl) transferase
   H+ + Octanoyl-ACP (n-C8:0ACP) -> Acyl carrier protein + Octanoate (protein bound)  (cytosol)
   Genes: WP_066774006.1

109. Lipoate synthase
   [4Fe-4S] iron-sulfur cluster + 2 S-Adenosyl-L-methionine + H+ + NAD+ + Octanoate (protein bound) -> [2Fe-2S] iron-sulfur cluster + 2 5'-Deoxyadenosine + 2 Fe2+ + Lipoate (protein bound) + 2 L-Methionine + NADH  (cytosol)
   Genes: WP_082922060.1

110. Biotin synthase
   [2Fe-2S] iron-sulfur cluster + S-Adenosyl-L-methionine + Dethiobiotin -> [2Fe-1S] desulfurated iron-sulfur cluster + Biotin + 5'-Deoxyadenosine + H+ + L-Methionine  (cytosol)
   Genes: WP_066768707.1

111. SUF [2Fe-2S] regeneration
   [2Fe-1S] desulfurated iron-sulfur cluster + ATP + H2O + SufBCD scaffold complex + SufSE with bound sulfur -> ADP + 5 H+ + Phosphate + SufBCD with bound [2Fe-2S] cluster + SufSE sulfur acceptor complex  (cytosol)
   Genes: WP_066771734.1 and WP_066773508.1 and WP_066773519.1 and WP_066773521.1 and WP_082922293.1

112. SUF [2Fe-2S] Synthesis II
   ATP + FADH2 + 2 Fe2+ + H2O + SufBCD with bound [2Fe-2S] cluster + 2 SufSE with bound sulfur -> ADP + FAD + 7 H+ + Phosphate + SufBCD with two bound [2Fe-2S] clusters + 2 SufSE sulfur acceptor complex  (cytosol)

113. SUF [4Fe-4S] Reduction
   FADH2 + 2 H+ + SufBCD with two bound [2Fe-2S] clusters -> FAD + SufBCD with bound [4Fe-4S] cluster  (cytosol)
   Genes: WP_066773508.1 and WP_066773519.1 and WP_066773521.1

114. SUF [4Fe-4S] Transfer
   4 H+ + SufBCD with bound [4Fe-4S] cluster -> [4Fe-4S] iron-sulfur cluster + SufBCD scaffold complex  (cytosol)

115. SUF Cysteine desulfuration
   L-Cysteine + SufSE sulfur acceptor complex -> L-Alanine + SufSE with bound sulfur  (cytosol)
   Genes: WP_066771734.1 and WP_082922293.1

116. 3-methyl-2-oxobutanoate hydroxymethyltransferase, EC 2.1.2.11
   3-Methyl-2-oxobutanoate + H2O + 5,10-Methylenetetrahydrofolate -> 2-Dehydropantoate + 5,6,7,8-Tetrahydrofolate  (cytosol)
   Genes: WP_066776470.1

117. 2-dehydropantoate 2-reductase, EC 1.1.1.169
   2-Dehydropantoate + H+ + NADPH -> NADP+ + (R)-Pantoate  (cytosol)

118. NAD diphosphatase, EC 3.6.1.9
   H2O + NAD+ -> AMP + 2 H+ + NMN  (cytosol)
   Genes: WP_066772230.1 or WP_082922328.1

119. Nicotinamide-nucleotide adenylyltransferase, EC 2.7.7.18
   ATP + H+ + NMN -> NAD+ + Diphosphate  (cytosol)

120. NMN nucleosidase, EC 3.2.2.14
   H2O + NMN -> H+ + Nicotinamide + Alpha-D-Ribose 5-phosphate  (cytosol)

121. NAD kinase, EC 2.7.1.23
   ATP + NAD+ -> ADP + H+ + NADP+  (cytosol)
   Genes: WP_066769374.1

122. NAD synthase (nh3), EC 6.3.1.5
   ATP + Deamino-NAD+ + Ammonium -> AMP + H+ + NAD+ + Diphosphate  (cytosol)
   Genes: WP_066774301.1

123. Ribosylnicotinamide kinase, EC 2.7.1.22
   ATP + N Ribosylnicotinamide C11H15N2O5 -> ADP + H+ + NMN  (cytosol)
   Genes: WP_066769428.1

124. O-succinylbenzoate-CoA synthase, EC 4.2.1.113
   2-Succinyl-6-hydroxy-2,4-cyclohexadiene-1-carboxylate -> H2O + O-Succinylbenzoate  (cytosol)

125. O-succinylbenzoate-CoA ligase, EC 6.2.1.26
   ATP + CoA + O-Succinylbenzoate -> AMP + Diphosphate + O-Succinylbenzoyl-CoA  (cytosol)
   Genes: WP_066768978.1

126. 1,4-dihydroxy-2-napthoyl-CoA synthase
   H+ + O-Succinylbenzoyl-CoA -> 1,4-dihydroxy-2-napthoyl-CoA + H2O  (cytosol)

127. 1,4-dihydroxy-2-napthoyl-CoA thioesterase
   1,4-dihydroxy-2-napthoyl-CoA + H2O -> CoA + 1,4-Dihydroxy-2-naphthoate + H+  (cytosol)
   Genes: WP_082922148.1

128. Tyrosine lyase, EC 4.1.99.19
   S-Adenosyl-L-methionine + NADPH + L-Tyrosine -> P-Cresol + 5'-Deoxyadenosine + Dehydroglycine + H+ + L-Methionine + NADP+  (cytosol)
   Genes: WP_066774060.1